Bipolaris_sorokiniana_COBRApy_compatible (JorgeAEP/JorgeEspejel_MasterThesis): Isoquinoline alkaloid biosynthesis
Organism: Bipolaris sorokiniana
35 reactions and 29 genes.

reaction | equation | compartment | EC | gene rule | PMID
L-tyrosine:oxygen oxidoreductase (deaminating) | H2O + Oxygen + L-Tyrosine ⇌ Ammonia + Hydrogen peroxide + 3-(4-Hydroxyphenyl)pyruvate | system | 1.4.3.2 | COCSADRAFT_94107 or COCSADRAFT_36991 | -
L-tyrosine:2-oxoglutarate aminotransferase | 2-Oxoglutarate + L-Tyrosine ⇌ L-Glutamate + 3-(4-Hydroxyphenyl)pyruvate | system | 2.6.1.1, 2.6.1.5, 2.6.1.9, 2.6.1.57 | COCSADRAFT_32068 or COCSADRAFT_140624 or COCSADRAFT_35583 or COCSADRAFT_107906 or COCSADRAFT_92370 | -
L-tyrosine:oxygen oxidoreductase | Oxygen + L-Tyrosine ⇌ H2O + 3,4-Dihydroxy-L-phenylalanine | system | 1.14.18.1 | COCSADRAFT_196077 or COCSADRAFT_195337 or COCSADRAFT_107681 or COCSADRAFT_358132 or COCSADRAFT_195395 or COCSADRAFT_190822 or COCSADRAFT_193604 | -
3,4-dihydroxy-L-phenylalanine carboxy-lyase | 3,4-Dihydroxy-L-phenylalanine ⇌ CO2 + Dopamine | system | 4.1.1.25, 4.1.1.28 | COCSADRAFT_165237 | -
monophenol,L-dopa:oxygen oxidoreductase | NADH + Oxygen + H+ + Tyramine ⇌ H2O + NAD+ + Dopamine | system | 1.14.13.-, 1.14.18.1 | COCSADRAFT_196077 or COCSADRAFT_195337 or COCSADRAFT_107681 or COCSADRAFT_358132 or COCSADRAFT_195395 or COCSADRAFT_190822 or COCSADRAFT_193604 | -
4-(2-aminoethyl)-1,2-benzenediol:oxygen oxidoreductase(deaminating)(flavin-containing) | H2O + Oxygen + Dopamine ⇌ Ammonia + Hydrogen peroxide + 3,4-Dihydroxyphenylacetaldehyde | system | 1.4.3.4, 1.4.3.21, 1.4.3.-, 1.4.9.2 | COCSADRAFT_94107 or COCSADRAFT_197311 or COCSADRAFT_134423 or COCSADRAFT_35183 or COCSADRAFT_290377 | -
L-tyrosine carboxy-lyase (tyramine-forming) | L-Tyrosine ⇌ CO2 + Tyramine | system | 4.1.1.25, 4.1.1.28 | COCSADRAFT_165237 | -
(S)-tetrahydrocolumbamine,[reduced NADPH---hemoprotein reductase]:oxygen oxidoreductase (methylenedioxy-bridge-forming) | Oxygen + [Reduced NADPH---hemoprotein reductase] + Isocorypalmine ⇌ 2 H2O + [Oxidized NADPH---hemoprotein reductase] + (S)-Canadine | system | 1.14.19.68 | COCSADRAFT_144700 or COCSADRAFT_241315 | -
(S)-reticuline,[reduced NADPH---hemoprotein reductase]:oxygen 1,2-oxidoreductase | Oxygen + (S)-Reticuline + [Reduced NADPH---hemoprotein reductase] ⇌ 2 H2O + [Oxidized NADPH---hemoprotein reductase] + 1,2-Dehydroreticuline | system | 1.14.19.54 | COCSADRAFT_28095 or COCSADRAFT_41905 or COCSADRAFT_238671 | -
(S)-scoulerine,[reduced NADPH---hemoprotein reductase]:oxygen oxidoreductase [(S)-cheilanthifoline-forming] | Oxygen + (S)-Scoulerine + [Reduced NADPH---hemoprotein reductase] ⇌ 2 H2O + [Oxidized NADPH---hemoprotein reductase] + (S)-Cheilanthifoline | system | 1.14.19.65 | COCSADRAFT_144700 or COCSADRAFT_241315 | -
(S)-cis-N-methylcanadine,[reduced NADPH---hemoprotein reductase]:oxygen oxidoreductase (14-hydroxylating) | Oxygen + (S)-cis-N-Methylcanadine + [Reduced NADPH---hemoprotein reductase] ⇌ H2O + Allocryptopine + [Oxidized NADPH---hemoprotein reductase] | system | 1.14.14.97 | COCSADRAFT_241315 | -
(S)-cheilanthifoline,[reduced NADPH---hemoprotein reductase]:oxygen oxidoreductase (methylenedioxy-bridge-forming) | Oxygen + [Reduced NADPH---hemoprotein reductase] + (S)-Cheilanthifoline ⇌ 2 H2O + [Oxidized NADPH---hemoprotein reductase] + Stylopine | system | 1.14.19.64 | COCSADRAFT_144700 or COCSADRAFT_241315 | -
(R)-reticuline,[reduced NADPH---hemoprotein reductase]:oxygen oxidoreductase (C-C phenol-coupling) | Oxygen + [Reduced NADPH---hemoprotein reductase] + (R)-Reticuline ⇌ 2 H2O + [Oxidized NADPH---hemoprotein reductase] + Salutaridine | system | 1.14.19.67 | COCSADRAFT_144700 or COCSADRAFT_241315 | -
(S)-cis-N-methylstylopine,[reduced NADPH---hemoprotein reductase]:oxygen oxidoreductase (14-hydroxylating) | Oxygen + [Reduced NADPH---hemoprotein reductase] + (S)-cis-N-Methylstylopine ⇌ H2O + [Oxidized NADPH---hemoprotein reductase] + Protopine | system | 1.14.14.97 | COCSADRAFT_241315 | -
(S)-N-methylcoclaurine,[reduced NADPH---hemoprotein reductase]:oxygen oxidoreductase (3'-hydroxylating) | Oxygen + [Reduced NADPH---hemoprotein reductase] + (S)-N-Methylcoclaurine ⇌ H2O + [Oxidized NADPH---hemoprotein reductase] + 3'-Hydroxy-N-methyl-(S)-coclaurine | system | 1.14.14.102 | COCSADRAFT_90707 or COCSADRAFT_144700 | -
(13S,14R)-13-O-acetyl-1-hydroxy-N-methylcanadine 8-hydroxylase,[reduced NADPH---hemoprotein reductase]:oxygen oxidoreductase (8-hydroxylating) | Oxygen + [Reduced NADPH---hemoprotein reductase] + (13S,14R)-13-O-Acetyl-1-hydroxy-cis-N-methylcanadine ⇌ H2O + [Oxidized NADPH---hemoprotein reductase] + (13S,14R)-13-O-Acetyl-1,8-dihydroxy-cis-N-methylcanadine | system | 1.14.14.167 | COCSADRAFT_81362 | -
S-adenosyl-L-methionine:3'-hydroxy-N-methyl-(S)-coclaurine 4'-O-methyltransferase | S-Adenosyl-L-methionine + 3'-Hydroxy-N-methyl-(S)-coclaurine ⇌ S-Adenosyl-L-homocysteine + H+ + (S)-Reticuline | system | 2.1.1.116 | COCSADRAFT_350813 | -
rxn03207 | S-Adenosyl-L-methionine + Stylopine ⇌ S-Adenosyl-L-homocysteine + (S)-cis-N-Methylstylopine | system | 2.1.1.122 | COCSADRAFT_112015 | -
S-adenosyl-L-methionine:(S)-coclaurine-N-methyltransferase | S-Adenosyl-L-methionine + (S)-Coclaurine ⇌ S-Adenosyl-L-homocysteine + H+ + (S)-N-Methylcoclaurine | system | 2.1.1.115, 2.1.1.140 | COCSADRAFT_112015 | -
S-adenosyl-L-methionine:(RS)-norcoclaurine 6-O-methyltransferase | S-Adenosyl-L-methionine + (S)-Norcoclaurine ⇌ S-Adenosyl-L-homocysteine + (S)-Coclaurine | system | 2.1.1.128 | COCSADRAFT_350813 | -
S-adenosyl-L-methionine:(RS)-1-benzyl-1,2,3,4-tetrahydroisoquinolie N- methyltransferase | S-Adenosyl-L-methionine + (S)-Norreticuline ⇌ S-Adenosyl-L-homocysteine + (S)-Reticuline | system | 2.1.1.115 | COCSADRAFT_112015 | -
S-adenosyl-L-methionine:3'-hydroxy-N-methyl-(S)-coclaurine 4'-O-methyltransferase | S-Adenosyl-L-methionine + (S)-6-O-Methylnorlaudanosoline ⇌ S-Adenosyl-L-homocysteine + (S)-Norreticuline | system | 2.1.1.116 | COCSADRAFT_350813 | -
S-adenosyl-L-methionine:(RS)-norcoclaurine 6-O-methyltransferase | S-Adenosyl-L-methionine + (S)-Norlaudanosoline ⇌ S-Adenosyl-L-homocysteine + (S)-6-O-Methylnorlaudanosoline | system | 2.1.1.128 | COCSADRAFT_350813 | -
S-adenosyl-L-methionine:(S)-reticuline 7-O-methyltransferase | S-Adenosyl-L-methionine + (S)-Reticuline ⇌ S-Adenosyl-L-homocysteine + Laudanine | system | 2.1.1.291 | COCSADRAFT_350813 | -
S-adenosyl-L-methionine:(R)-reticuline 7-O-methyltransferase | S-Adenosyl-L-methionine + (R)-Reticuline ⇌ S-Adenosyl-L-homocysteine + Laudanine | system | 2.1.1.291 | COCSADRAFT_350813 | -
S-adenosyl-L-methionine:(S)-canadine N-methyltransferase | S-Adenosyl-L-methionine + (S)-Canadine ⇌ S-Adenosyl-L-homocysteine + (S)-cis-N-Methylcanadine | system | 2.1.1.122 | COCSADRAFT_112015 | -
S-adenosyl-L-methionine:(S)-corytuberine N-methyltransferase | S-Adenosyl-L-methionine + (S)-Corytuberine ⇌ S-Adenosyl-L-homocysteine + Magnoflorine | system | 2.1.1.337 | COCSADRAFT_112015 | -
R08794 | S-Adenosyl-L-methionine + (S)-6-O-Methylnorlaudanosoline ⇌ S-Adenosyl-L-homocysteine + 3'-Hydroxy-N-methyl-(S)-coclaurine | system | 2.1.1.115 | COCSADRAFT_112015 | -
(S)-reticuline:oxygen oxidoreductase (methylene-bridge-forming) | Oxygen + (S)-Reticuline ⇌ Hydrogen peroxide + (S)-Scoulerine | system | 1.21.3.3 | COCSADRAFT_231373 | -
(R)-reticuline:NADP+ oxidoreductase | NADP+ + (R)-Reticuline ⇌ NADPH + 1,2-Dehydroreticuline | system | 1.5.1.27 | COCSADRAFT_28095 or COCSADRAFT_41905 or COCSADRAFT_238671 | -
codeine:NADP+ oxidoreductase | NADP+ + Codeine ⇌ NADPH + H+ + Codeinone | system | 1.1.1.247 | COCSADRAFT_28095 or COCSADRAFT_41905 | -
S-adenosyl-L-methionine:(R)-norreticuline N- methyltransferase | S-Adenosyl-L-methionine + (R)-Norreticuline → S-Adenosyl-L-homocysteine + (R)-Reticuline | system | 2.1.1.115 | COCSADRAFT_112015 | -
L-tyrosine carboxy-lyase (oxidative-deaminating) | H2O + Oxygen + L-Tyrosine ⇌ CO2 + Ammonia + Hydrogen peroxide + 4-Hydroxyphenylacetaldehyde | system | 4.1.1.108 | COCSADRAFT_165237 | -
codeine,2-oxoglutarate:oxygen oxidoreductase (3-O-demethylating) | Oxygen + 2-Oxoglutarate + Codeine ⇌ CO2 + Succinate + Formaldehyde + Morphine | system | 1.14.11.32 | - | -
morphine:NAD(P)+ 6-oxidoreductase | NADP+ + Morphine ⇌ NADPH + H+ + Morphinone | system | 1.1.1.218, 1.1.1.247 | COCSADRAFT_28095 or COCSADRAFT_41905 | -